Organism: Physcomitrium patens
Source: MapMan bin assignment (PLAZA 5.0)

Genes assigned to this bin (6):
LOC112284685, LOC112286894, LOC112288616, Pp3c2_24700, Pp3c2_24721, Pp3c2_24723

MapMan bin: RNA biosynthesis > RNA polymerase II-dependent transcription > RNA polymerase-II phosphorylation/dephosphorylation > CTDK-I protein kinase complex > T-class cyclin regulatory component
Identifier: 15.3.2.1.2
Parent bin: RNA biosynthesis > RNA polymerase II-dependent transcription > RNA polymerase-II phosphorylation/dephosphorylation > CTDK-I protein kinase complex
